AGORA2 Bacteroides luti DSM 26991: Phenylalanine metabolism
Organism: Bacteroides luti DSM 26991
11 reactions and 10 genes.

1. 3-deoxy-D-arabino-heptulosonate 7-phosphate synthetase (DDPA), EC 4.1.2.15
   D-Erythrose 4-phosphate + H2O + Phosphoenolpyruvate -> 2-Dehydro-3-deoxy-D-arabino-heptonate 7-phosphate + phosphate  (cytosol)
   Genes: BUC21_RS13175 and unknown genes

2. 3-dehydroquinate synthase (DHQS), EC 4.2.3.4
   2-Dehydro-3-deoxy-D-arabino-heptonate 7-phosphate -> 3-Dehydroquinate + phosphate  (cytosol)
   Genes: BUC21_RS09430

3. 3-dehydroquinate dehydratase, irreversible (DHQTi), EC 4.2.1.10
   3-Dehydroquinate -> 3-Dehydroshikimate + H2O  (cytosol)
   Genes: BUC21_RS10735

4. shikimate dehydrogenase (SHK3Dr), EC 1.1.1.25
   3-Dehydroshikimate + H+ + NADPH <-> NADP+ + Shikimate  (cytosol)
   Genes: BUC21_RS12690

5. shikimate kinase (SHKK), EC 2.7.1.71
   ATP + Shikimate -> ADP + H+ + Shikimate 5-phosphate  (cytosol)
   Genes: BUC21_RS07160

6. 3-phosphoshikimate 1-carboxyvinyltransferase (PSCVT), EC 2.5.1.19
   Phosphoenolpyruvate + Shikimate 5-phosphate <-> 5-O-(1-Carboxyvinyl)-3-phosphoshikimate + phosphate  (cytosol)
   Genes: BUC21_RS09380

7. chorismate synthase (CHORS), EC 4.2.3.5
   5-O-(1-Carboxyvinyl)-3-phosphoshikimate -> chorismate + phosphate  (cytosol)
   Genes: BUC21_RS04265

8. chorismate mutase (CHORM), EC 5.4.99.5
   chorismate -> Prephenate  (cytosol)

9. L-arogenate:2-oxoglutarate aminotransferase (LARGNAT), EC 2.6.1.57
   L-Arogenate + Oxaloacetate <-> L-aspartate + Prephenate  (cytosol)
   Genes: BUC21_RS13180

10. prephenate dehydratase (PPNDH), EC 4.2.1.51
   H+ + Prephenate -> CO2 + H2O + keto-phenylpyruvate  (cytosol)
   Genes: BUC21_RS13185

11. Phenylalanine Transaminase (PHETA1), EC 2.6.1.1, 2.6.1.42, 2.6.1.5, 2.6.1.57, 2.6.1.58, 2.6.1.9
   2-Oxoglutarate + L-phenylalanine <-> L-glutamate + keto-phenylpyruvate  (cytosol)
   Genes: BUC21_RS13180 or (BUC21_RS02400 and unknown gene)

Genes: BUC21_RS04265, BUC21_RS13175, BUC21_RS09430, BUC21_RS10735, BUC21_RS13180, BUC21_RS02400, BUC21_RS13185, BUC21_RS09380, BUC21_RS12690, BUC21_RS07160